Phosphatidylglycerol biosynthesis in Peribacillus glennii

Class: Phospholipid metabolism. Proteins placed by automatic annotation (unreviewed entries).

Sub-pathway: phosphatidylglycerol from CDP-diacylglycerol
Step 1 of 2: CDP-diacylglycerol--glycerol-3-phosphate 1-phosphatidyltransferase (EC 2.7.8.5). Genes: pgsA (D0466_17510, A0A372LA89)
  a CDP-1,2-diacyl-sn-glycerol + sn-glycerol 3-phosphate = a 1,2-diacyl-sn-glycero-3-phospho-(1'-sn-glycero-3'-phosphate) + CMP + H(+) [RHEA:12593]
